Solute transport > channels > anion channel (QUAC/ALMT)
Saccharum spontaneum, MapMan bin assignment (PLAZA 5.0)

Identifier: 24.3.11
Parent bin: Solute transport > channels

Genes assigned to this bin (25):
- Sspon.04G0004320-1A
- Sspon.04G0004320-1P
- Sspon.04G0004320-2D
- Sspon.04G0006450-1A
- Sspon.04G0006450-1P
- Sspon.04G0006450-2B
- Sspon.04G0006450-2P
- Sspon.04G0006450-3C
- Sspon.04G0006450-4D
- Sspon.05G0011690-1A
- Sspon.05G0011690-1T
- Sspon.05G0011690-2B
- Sspon.05G0011690-2T
- Sspon.05G0011690-3C
- Sspon.05G0011690-3T
- Sspon.05G0011690-4D
- Sspon.06G0032240-1C
- Sspon.08G0004200-1A
- Sspon.08G0004200-2B
- Sspon.08G0010160-1A
- Sspon.08G0010160-2D
- Sspon.08G0020930-1B
- Sspon.08G0020930-2D
- Sspon.08G0025740-1C
- Sspon.08G0025740-1P
